AGORA2 Anaerostipes hadrus ERR2221199: Cholesterol metabolism
Organism: Anaerostipes hadrus ERR2221199
4 reactions and 4 genes.

1. Dimethylallyltranstransferase (DMATT), EC 2.5.1.1
   Dimethylallyl diphosphate + Isopentenyl diphosphate -> Geranyl diphosphate + Diphosphate  (cytosol)
   Genes: unknown genes and ERR2221199.contigs.RAST.CDS.1199
   Rhea 22411; KEGG R01658; MetaNetX MNXR97512

2. Geranyltranstransferase (GRTT), EC 2.5.1.10
   Geranyl diphosphate + Isopentenyl diphosphate -> Farnesyl diphosphate + Diphosphate  (cytosol)
   Genes: unknown genes and ERR2221199.contigs.RAST.CDS.1199
   Rhea 19364; KEGG R02003; MetaNetX MNXR99634

3. Farnesyltranstransferase (FRTT), EC 2.5.1.29
   Farnesyl diphosphate + Isopentenyl diphosphate -> 2-trans,6-trans,10-trans-geranylgeranyl diphosphate(3-) + Diphosphate  (cytosol)
   Genes: ERR2221199.contigs.RAST.CDS.630 or ERR2221199.contigs.RAST.CDS.631
   MetaNetX MNXR55435

4. Farnesyltranstransferase (Trans, Trans, Cis-Geranylgeranyl Diphosphate-Generating) (FT), EC 2.5.1.-
   Farnesyl diphosphate + Isopentenyl diphosphate -> Diphosphate + trans,trans,cis-Geranylgeranyl diphosphate  (cytosol)
   Genes: ERR2221199.contigs.RAST.CDS.1230
   MetaNetX MNXR99666

Genes: ERR2221199.contigs.RAST.CDS.1199, ERR2221199.contigs.RAST.CDS.630, ERR2221199.contigs.RAST.CDS.631, ERR2221199.contigs.RAST.CDS.1230